RNA polymerase - Rickettsia asiatica
KEGG pathway ras03020
Organism: Rickettsia asiatica (Prokaryotes > Bacteria > Alphaproteobacteria > Rickettsia)
Genes are placed on KEGG's reference pathway by orthology. The organism may not use every step.
Class: Genetic Information Processing > Transcription

Genes:
* rpoB (RAS_00660): DNA-directed RNA polymerase subunit beta [K03043; EC 2.7.7.6]
* rpoC (RAS_00650): DNA-directed RNA polymerase subunit beta' [K03046; EC 2.7.7.6]
* rpoA (RAS_11020): DNA-directed RNA polymerase subunit alpha [K03040; EC 2.7.7.6]
* rpoZ (RAS_10000): DNA-directed RNA polymerase subunit omega [K03060; EC 2.7.7.6]
